# Vesicle trafficking > ER export trafficking > protein cargo receptor activities

Organism: Aquilegia oxysepala
Source: MapMan bin assignment (PLAZA 5.0)

Vesicle trafficking > ER export trafficking > protein cargo receptor activities > P24 GPI-anchor protein cargo receptor complex (4):
Aqoxy6G00182, Aqoxy3G03476, Aqoxy2G03465, Aqoxy5G03454

Vesicle trafficking > ER export trafficking > protein cargo receptor activities > membrane protein cargo receptor (CNIH) (3):
Aqoxy1G00301, Aqoxy2G00113, Aqoxy7G00625

Identifier: 22.1.2
Parent bin: Vesicle trafficking > ER export trafficking
Child terms with annotated genes: Vesicle trafficking > ER export trafficking > protein cargo receptor activities > P24 GPI-anchor protein cargo receptor complex (4); Vesicle trafficking > ER export trafficking > protein cargo receptor activities > membrane protein cargo receptor (CNIH) (3)
